L-valine biosynthesis in Clostridium ragsdalei P11

Class: Amino-acid biosynthesis. Proteins placed by automatic annotation (unreviewed entries).

Sub-pathway: L-valine from pyruvate
Step 1 of 4: acetolactate synthase (EC 2.2.1.6). Genes: ilvB (CLRAG_25870, A0A1A6APV5), ilvH (CLRAG_25860, A0A1A6APX8), ilvI (CLRAG_01330, A0A1A6B3R2)
  2 pyruvate + H(+) = (2S)-2-acetolactate + CO2 [RHEA:25249]
Step 2 of 4: ketol-acid reductoisomerase (NADP(+)) (EC 1.1.1.86); ketol-acid reductoisomerase [NAD(P)(+)] (EC 1.1.1.383). Genes: ilvC_2 (CLRAG_25900, A0A1A6APW4), ilvC_1 (CLRAG_25890, A0A1A6AQ00)
  (2R)-2,3-dihydroxy-3-methylbutanoate + NADP(+) = (2S)-2-acetolactate + NADPH + H(+) [RHEA:22068]
  (2R,3R)-2,3-dihydroxy-3-methylpentanoate + NADP(+) = (S)-2-ethyl-2-hydroxy-3-oxobutanoate + NADPH + H(+) [RHEA:13493]
Step 3 of 4: dihydroxy-acid dehydratase (EC 4.2.1.9). Genes: ilvD_2 (CLRAG_25880, A0A1A6APX2)
  (2R,3R)-2,3-dihydroxy-3-methylpentanoate = (S)-3-methyl-2-oxopentanoate + H2O [RHEA:27694]
  (2R)-2,3-dihydroxy-3-methylbutanoate = 3-methyl-2-oxobutanoate + H2O [RHEA:24809]
Step 4 of 4: branched-chain-amino-acid transaminase (EC 2.6.1.42). Genes: ilvK (CLRAG_07750, A0A1A6B044)
  L-leucine + 2-oxoglutarate = 4-methyl-2-oxopentanoate + L-glutamate [RHEA:18321]
  L-isoleucine + 2-oxoglutarate = (S)-3-methyl-2-oxopentanoate + L-glutamate [RHEA:24801]
  L-valine + 2-oxoglutarate = 3-methyl-2-oxobutanoate + L-glutamate [RHEA:24813]
